A pathway in Mus musculus.

How the pathway is wired (the order is not curated; it follows the arrows of the diagram):
1. Cdh1 is linked to Dll1
2. Cdh1 is linked to Bmp4
3. Cdh1 is linked to Foxa2
4. Dll1 is linked to Cdh2
5. Dll1 is linked to Cd24a
6. Dll1 is linked to Ap2a1
7. Cdh2 is linked to Dcx
8. Cdh2 is linked to Aqp4
9. Cdh2 is linked to Cldn11
10. Dcx is linked to Map2
11. Map2 is linked to Gls
12. Map2 is linked to Gabbr1
13. Map2 is linked to Glra1
14. Map2 is linked to Ache
15. Map2 is linked to Foxa2
16. Map2 is linked to Fev
17. Map2 is linked to Adra2a
18. Rbfox3 is linked to Bsn
19. Rbfox3 is linked to Cacng2

Also drawn, without a connecting line: Dppa2; Evx1; Fabp7; Tbr1; Nefl; Glul; Dppa3; Hes1; Hes5; Tubb3; NEFM; Grin1; Eras; Hes3; Pax6; Grin2b; Esrrb; Lhx1; Nes; Slc17a6; Fbxo15; Notch1; Tnc; Slc17a7; Aldh1l1; Fgf4; Slc6a1; Gfap; Cask; Fut4; Slc1a2; Erc1; Klf4; Gabbr2; Lef1; Cd34; Slc1a3; Lin7a; Nanog; Gad1; Mixl1; Itga6; S100b; Pclo; Nodal; Gad2; Pecam1; Itgb1; Ppfia1; Glra2; Pou5f1; T; Krt15; Rimbp2; Glra3; Sox2; Tpm1; Rims2; GLRA4; Zfp42; Cnp; Snap25; Glrb; Cspg4; Syp; Slc6a5; Ap2a2; Mbp; Unc13a; Slc6a9; Gata4; Foxd3; Mog; Gata6; Msx1; Olig2; Chat; Hnf4a; Msx2; Slc18a3; Sox17; Ngfr; Dlg1; Pax3; Dlg2; Kcnj6; Robo1; Dlg3; Lmx1b; Sox10; Dlg4; Nr4a2; Sox9; Gphn; Slc6a3; Twist1; Homer1; Th; Twist2; Homer2; Snai1; Homer3; Htr1a; Snai2; Shank1; Htr5a; Shank3; Slc6a4; Nlgn1; Adra2b; Tph1; Adra2c; Slc6a2

Members (133): Dppa3, Pou5f1, Sox2, Zfp42, Hes1, Notch1, Pecam1, T, Tpm1, Tnc, Itgb1, Krt15, Itga6, Msx2, Ngfr, Pax3, Robo1, Sox10, Sox9, Twist1, Twist2, Snai1, Snai2, Slc1a2, Slc1a3, S100b, Cspg4, Mbp, Mog, Olig2, Lin7a, Rims2, Syp, Dlg4, Homer2, Slc17a6, Slc6a1, Gad1, Gad2, Glrb, Slc6a5, Slc18a3, Th, Slc6a3, Slc6a2, Adra2b, Tph1, Slc6a4, Cldn11, Gphn, Chat, Shank3, Grin2b, Ache, Snap25, Nodal, Aldh1l1, Glra2, Nanog, Htr1a, Rbfox3, Sox17, Gabbr1, Mixl1, Eras, Kcnj6, Esrrb, Cask, Pclo, Adra2c, Nes, Lef1, Ppfia1, Fabp7, Homer3, Nlgn1, Erc1, Unc13a, Foxa2, Lmx1b, Nefl, Gfap, Homer1, Gata4, Grin1, Nefm, Nr4a2, Gls, Glra4, Pax6, Klf4, Ap2a2, Bsn, Cdh2, Hnf4a, Lhx1, Fev, Cnp, Glra3, Dll1, Evx1, Aqp4, Shank1, Ap2a1, Glra1, Dlg3, Hes5, Cacng2, Dcx, Cdh1, Slc17a7, Cd24a, Slc6a9, Msx1, Foxd3, Dlg2, Gabbr2, Fbxo15, Glul, Tbr1, Rimbp2, Bmp4, Hes3, Dppa2, Htr5a, Tubb3, Dlg1, Map2, Fgf4, Gata6, Cd34, Fut4, Adra2a

This is the pathway: Cell lineage map for neuronal differentiation
Organism: Mus musculus. WikiPathways WP5417.
This pathway was inferred from Homo sapiens pathway WP5417.gpml (WP5417_r139855) with a 98.0% conversion rate.
Classified as: ectodermal cell; neural crest cell; dopaminergic neuron; serotonergic neuron; noradrenergic neuron; glutamatergic neuron; endodermal cell; cholinergic neuron; GABAergic neuron; oligodendrocyte; mesodermal cell; neural progenitor cell; neuron; astrocyte; regulatory pathway; stem cell

This cell lineage map consists of a set of cell types emerging during neural differentiation. 
A selection of cell type-specific markers was made based on literature 
(e.g. Beccari et al., 2018, https://doi.org/10.1038/s41586-018-0578-0; 
Kügler et al., 2010, https://doi.org/10.14573/altex.2010.1.16; 
Spangler et al., 2018, https://doi.org/10.1016/j.scr.2018.07.022; 
Tao and Zhang, 2016, https://doi.org/10.1016/j.stem.2016.10.015) 
to distinguish these different cell types. 
This map was published in: Victoria de Leeuw et al., 2020, NeuroToxicology 76, 1-9. https://doi.org/10.1016/j.neuro.2019.09.014.

Diagram labels: Stem cell; Ectoderm; Neural progenitor; Immature neuron; Mature neuron; Glutamatergic; Astrocyte; Pre-synapse; GABAergic; Mesoderm; Non-neural ectoderm; Glycinergic; Oligodendrocyte; Neural crest; Endoderm; Cholinergic; Post-synapse; Dopaminergic; Serotonergic; Noradrenergic
References:
- Neural Subtype Specification from Human Pluripotent Stem Cells . DOI 10.1016/j.stem.2016.10.015
- Multi-axial self-organization properties of mouse embryonic stem cells into gastruloids . DOI 10.1038/s41586-018-0578-0
- Markers of murine embryonic and neural stem cells, neurons and astrocytes: Reference points for developmental neurotoxicity testing . DOI 10.14573/altex.2010.1.16
- Differential effects of fluoxetine and venlafaxine in the neural embryonic stem cell test (ESTn) revealed by a cell lineage map . DOI 10.1016/j.neuro.2019.09.014
- A single cell transcriptional portrait of embryoid body differentiation and comparison to progenitors of the developing embryo . DOI 10.1016/j.scr.2018.07.022